Pathway: Pentose and glucuronate interconversions - Aromatoleum bremense
KEGG pathway abre00040
Organism: Aromatoleum bremense (Prokaryotes > Bacteria > Betaproteobacteria > Aromatoleum)
Projected from a reference pathway through KEGG orthologs, so not all of it need apply to this organism.
Class: Metabolism > Carbohydrate metabolism

## Reactions
  UDP-glucose <=> UDP-glucuronate. UDP-glucose + H2O + 2 NAD+ <=> UDP-glucuronate + 2 NADH + 2 H+ (R00286, EC 1.1.1.22). Catalysed by UDPglucose 6-dehydrogenase: udg (pbN1_29540).
  D-Glucose 1-phosphate => UDP-glucose. UTP + D-Glucose 1-phosphate <=> Diphosphate + UDP-glucose (R00289, EC 2.7.7.9). Catalysed by UTP--glucose-1-phosphate uridylyltransferase: galU (pbN1_39190).
  D-Ribulose 5-phosphate <=> D-Xylulose 5-phosphate (R01529, EC 5.1.3.1). Catalysed by ribulose-phosphate 3-epimerase: rpe (pbN1_27390).
  D-Ribulose 1-phosphate <=> Glycerone phosphate + Glycolaldehyde (R12696, EC 4.1.2.17). Catalysed by L-fuculose-phosphate aldolase: pbN1_23850.
